# Longevity regulating pathway - multiple species - Photinus pyralis (common eastern firefly)
KEGG pathway ppyr04213
Organism: Photinus pyralis (common eastern firefly) (Eukaryotes > Animals > Insects > Coleoptera)
The steps and any description are KEGG's general ones. This genome's genes are matched to them by orthology.
Class: Organismal Systems > Aging

Aging is a complex process of accumulation of molecular, cellular, and organ damage, leading to loss of function and increased vulnerability to disease and death. Despite the complexity of aging, recent work has shown that dietary restriction (DR) and genetic down-regulation of nutrient-sensing pathways, namely IIS (insulin/insulin-like growth factor signalling) and TOR (target-of- rapamycin) can substantially increase healthy life span of laboratory model organisms. These nutrient signaling pathways are conserved in various organisms. In worms, flies, and mammals, DR reduces signalling through IIS/TOR pathways, deactivating the PI3K/Akt/TOR intracellular signalling cascade and consequently activating the antiaging FOXO family transcription factor(s). In yeast, the effects of DR on life- span extension are associated with reduced activities of the TOR/Sch9 and Ras/PKA pathways and require the serine-threonine kinase Rim15 and transcription factors Gis1 and Msn2/4. These transcription factors (FOXO, DAF-16, Gis1, and Msn2/4) transactivate genes involved in resistance to oxidative stress, energy metabolism, DNA damage repair, glucose metabolism, autophagy and protection of proteins by chaperones.

## Interactions and regulation (reference wiring, genes placed by orthology)
Ilp1/116174659 [INS]/116174660 [INS] activates 116165466 [INSR]/116180279 [INSR].
116165466 [INSR]/116180279 [INSR] activates 116178891 [IRS1].
116178891 [IRS1] activates Pi3K92E/Pi3K21B.
Pi3K92E/Pi3K21B activates Phosphatidylinositol-3,4,5-trisphosphate.
Phosphatidylinositol-3,4,5-trisphosphate activates 116168052 [AKT]/116168187 [AKT]/116168244 [AKT].
116168052 [AKT]/116168187 [AKT]/116168244 [AKT] activates rut group (rut, Adcy8, Ac13E, 116170321 [ADCY3]).
116168052 [AKT]/116168187 [AKT]/116168244 [AKT] inhibits 116166623 [FOXO3] by phosphorylation.
116168052 [AKT]/116168187 [AKT]/116168244 [AKT] activates Tor/raptor by phosphorylation.
116168052 [AKT]/116168187 [AKT]/116168244 [AKT] indirectly activates AMPKalpha/alc.
rut group activates 3',5'-Cyclic AMP.
3',5'-Cyclic AMP activates 116166240 [PKA]/116181392 [PKA].
116166240 [PKA]/116181392 [PKA] inhibits 116166623 [FOXO3] by phosphorylation.
116166623 [FOXO3] induces expression of 116178547 [SOD2]/116179092 [SOD2]/116179230 [SOD2], Cat/116173844 [katE] and Atg5.
AMPKalpha/alc inhibits Tor/raptor.
Tor/raptor activates S6k by phosphorylation.
116167637 [IGF1R]/116182847 [IGF1R] activates 116166942 [KRAS]/116166954 [KRAS].
116166942 [KRAS]/116166954 [KRAS] activates Pi3K92E/Pi3K21B.
Ilp1 group (Ilp1, Ilp7, 116174659 [INS], 116174660 [INS]) activates 116167637 [IGF1R]/116182847 [IGF1R].
116167637 [IGF1R]/116182847 [IGF1R] activates 116178891 [IRS1] and Pi3K92E/Pi3K21B.
116166623 [FOXO3] induces expression of 116178547 [SOD2] group (116178547 [SOD2], 116179092 [SOD2], 116179230 [SOD2], 116163708 [SOD1], 116176412 [SOD1], 116176565 [SOD1], 116180384 [SOD1]) and 116164532 [HSPA1_6_8] group (116164532 [HSPA1_6_8], 116167716 [HSPA1_6_8], 116167717 [HSPA1_6_8], 116167824 [HSPA1_6_8], 116167825 [HSPA1_6_8], 116173142 [HSPA1_6_8], 116173647 [HSPA1_6_8], 116173648 [HSPA1_6_8], 116174056 [HSPA1_6_8], 116174089 [HSPA1_6_8], 116174881 [HSPA1_6_8], 116174891 [HSPA1_6_8], 116178535 [HSPA1_6_8], 116181722 [HSPA1_6_8]).
Tor/raptor inhibits Thor.
Thor induces expression of 116178547 [SOD2] group and 116164532 [HSPA1_6_8] group.
Sirt1 activates 116166623 [FOXO3].
HDAC1 indirectly inhibits Sirt1.
116165466 [INSR]/116180279 [INSR] activates Pi3K92E.
116178891 [IRS1] activates Pi3K92E.
Pi3K92E activates Phosphatidylinositol-3,4,5-trisphosphate.
S6k inhibits fkh.
fkh induces expression of 116178547 [SOD2]/116179092 [SOD2]/116179230 [SOD2] and Cat/116173844 [katE].
116166942 [KRAS]/116166954 [KRAS] activates 116174671 [adenylate cyclase].
116174671 [adenylate cyclase] activates 3',5'-Cyclic AMP.

## Genes
Pi3K92E (116175889): phosphatidylinositol 4,5-bisphosphate 3-kinase catalytic subunit delta isoform [K00922; EC 2.7.1.153]
116174671: adenylate cyclase [K01768; EC 4.6.1.1]
Pi3K21B (116166071): phosphatidylinositol 3-kinase regulatory subunit alpha [K02649]
116164532: LOW QUALITY PROTEIN: heat shock 70 kDa protein cognate 4-like [K03283]
116167716: heat shock protein 70 A1-like [K03283]
116167717: heat shock protein 70 A1-like [K03283]
116167824: heat shock protein 70 A1-like [K03283]
116167825: heat shock protein 70 A1-like [K03283]
116173142: heat shock 70 kDa protein 1-like [K03283]
116173647: heat shock 70 kDa protein-like [K03283]
116173648: heat shock 70 kDa protein-like [K03283]
116174056: heat shock 70 kDa protein-like isoform X1 [K03283]
116174089: heat shock 70 kDa protein-like [K03283]
116174881: heat shock 70 kDa protein-like [K03283]
116174891: heat shock 70 kDa protein-like [K03283]
116178535: heat shock protein 68-like [K03283]
116181722: heat shock protein 70 B2-like [K03283]
116169614: ATP-dependent Clp protease ATP-binding subunit ClpB [K03695]
Cat (116173320): catalase-like [K03781; EC 1.11.1.6]
116173844: catalase-like [K03781; EC 1.11.1.6]
116166240: cAMP-dependent protein kinase catalytic subunit 1 [K04345; EC 2.7.11.11]
116181392: cAMP-dependent protein kinase catalytic subunit 1 [K04345; EC 2.7.11.11]
116168052: RAC serine/threonine-protein kinase-like [K04456; EC 2.7.11.1]
116168187: RAC serine/threonine-protein kinase-like [K04456; EC 2.7.11.1]
116168244: RAC serine/threonine-protein kinase-like [K04456; EC 2.7.11.1]
116174659: insulin-2-like [K04526]
116174660: insulin-2-like [K04526]
Ilp1 (116174701): insulin-1 [K04526]
116165466: insulin-like receptor [K04527; EC 2.7.10.1]
116180279: receptor-type guanylate cyclase gcy-22-like [K04527; EC 2.7.10.1]
116178547: superoxide dismutase [Mn], mitochondrial-like [K04564; EC 1.15.1.1]
116179092: superoxide dismutase [Mn], mitochondrial-like [K04564; EC 1.15.1.1]
116179230: superoxide dismutase [Mn], mitochondrial-like [K04564; EC 1.15.1.1]
116163708: superoxide dismutase [Cu-Zn]-like [K04565; EC 1.15.1.1]
116176412: superoxide dismutase [Cu-Zn]-like [K04565; EC 1.15.1.1]
116176565: superoxide dismutase [Cu-Zn]-like [K04565; EC 1.15.1.1]
116180384: superoxide dismutase [Cu-Zn]-like [K04565; EC 1.15.1.1]
S6k (116176331): ribosomal protein S6 kinase beta [K04688; EC 2.7.11.1]
116167637: insulin-like receptor [K05087; EC 2.7.10.1]
116182847: insulin-like peptide receptor [K05087; EC 2.7.10.1]
HDAC1 (116173434): histone deacetylase 1/2 [K06067; EC 3.5.1.98]
AMPKalpha (116158812): 5'-AMP-activated protein kinase catalytic subunit alpha-2 [K07198; EC 2.7.11.31]
alc (116167773): 5'-AMP-activated protein kinase subunit beta-1 [K07199]
Tor (116177660): serine/threonine-protein kinase Tor [K07203; EC 2.7.11.1]
raptor (116178059): regulatory-associated protein of mTOR [K07204]
116166942: ras-like protein 1 [K07827]
116166954: ras-like protein 1 [K07827]
fkh (116160365): forkhead box protein A2, hepatocyte nuclear factor 3-beta [K08035]
rut (116176544): adenylate cyclase 1 [K08041; EC 4.6.1.1]
116170321: adenylate cyclase 3 [K08043; EC 4.6.1.1]
Adcy8 (116169542): adenylate cyclase 8 [K08048; EC 4.6.1.1]
Ac13E (116177917): adenylate cyclase 9 [K08049; EC 4.6.1.1]
Atg5 (116163550): autophagy protein 5 [K08339]
116166623: forkhead box protein O-like [K09408]
Sirt1 (116179944): NAD-dependent protein deacetylase sirtuin-1 [K11411; EC 2.3.1.286]
116178891: insulin receptor substrate 1-B-like isoform X1 [K16172]
Thor (116179334): eukaryotic translation initiation factor 4E binding protein 2 [K18644]
Ilp7 (116163150): insulin-like peptide 7 [K19805]
